Klk1b3
Organism: Rattus norvegicus (translated from human by orthology)
Identifier: M0RDZ8

Regulation collected from pathway and interaction resources:
1. A0A0G2JSI8 activates (majority of sources) or inhibits Klk1b3 [HINT, HPRD, IntAct, Lit-BM-17, SPIKE, Wang; PMID 14638683, 17011549, 17707232, 19345326, 15542435, 25241761, 1370633, 1712248]
2. Serpina5 inhibits Klk1b3 [HPRD, SPIKE, Wang; PMID 10209959, 7509746, 8665956, 8732755, 9368023, 16189514]
3. A2m (Alpha-2-macroglobulin) inhibits Klk1b3 [BioGRID, HPRD, Lit-BM-17, Wang; PMID 1702714, 8583572, 25241761]
4. A0A0G2K736 activates Klk1b3 [SPIKE, Wang; PMID 17707232]
5. Foxp1 (Forkhead box protein P1) acts on Klk1b3 [SPIKE; PMID 18640093]
6. Serpine1 inhibits Klk1b3 [HPRD, Wang; PMID 10209959]
7. Signalling regulators without a cited paper, each inhibits Klk1b3: A0A0G2QBZ5, A0A8I5ZS13, A0A8I6ANR5, A0A8I6G5V3, A6HID6, A6IXY6, Appl1, Casp8, Ccnd1, Cdkn2b, Cmtm2a, Ctdsp1, Ctdsp2, Flna, Foxo1, Hdac1, Hnrnpa1, Kat7, Lats2, Nr2c1, Nr2c2, Pa2g4, Patz1, Pias4, Ptk2b, Rel, Rxra, Rxrg, Tgif1, Uba3, Zfp318 [Wang]
8. Signalling regulators without a cited paper, each activates Klk1b3: A0A8I6AJT7, A0A8I6APA0, A6HJD2, A6IA85, A6JAL2, A6JAL5, A6JL20, A6K295, A6K8V8, A6KFI3, A6KI36, Carm1, Ctnnb1, ENSRNOG00000069479, Egr1, Esr2, Fhl2, Fkbp4, Foxa1, Ghrh, Gsn, Hip1, Il4, Jun, Kat5, Kdm4c, Klk1b3, Klk1c12, Klk1c2, Klk1c3, Klk1c4, Klk1c6, Klk1c9, Klk5l1, Mak, Med1, Myo6, Ncoa2, Ncoa4, Nono, Pawr, Pelp1, Pias3, Pou2f1, Prdx1, Prdx1l1, Prkdc, Ranbp9, Rps6ka3, Runx2, Smarca2, Smarcc1, Smarce1, Spdef, Svil, Tgfb1i1, Tmf1, Trim24, Ube3a, Vav3, Xrcc6 [Wang]; Insr, Ntrk1, Ntrk2, Ntrk3 [KEGG]
9. Signalling regulators without a cited paper, each activates (majority of sources) or inhibits Klk1b3: Src [Wang]
10. A0A0G2JSI8 activates (majority of sources) or inhibits Klk1b3 [DoRothEA-A, DoRothEA-reviews, ExTRI, GEREDB, GOA, HTRI, HTRIdb, IntAct, KEGG, KEGG-MEDICUS, NTNU.Curated, RegNetwork, SIGNOR, TFactS, TRED, TRRUST, DoRothEA confidence A; PMID 10075669, 10547578, 10625666, 10898343, 11006269, 11034093, 11059779, 11238180, 11299734, 11377978, 11504717, 11532861, 11571582, 11867260, 11894840, 11994312, 12111703, 12114445, 12376473, 12376534, 12463425, 12539223, 12648523, 12651911, 12670590, 12782640, 12917209, 12958311, 1370633, 14517289, 14715080, 14729601, 14767470, 15131260, 15368351, 15514031, 15543614, 15557561, 15640095, 15640443, 15833875, 15923603, 16020662, 16081584, 16137620, 16140973, 16275987, 16342680, 16373397, 16425097, 16434977, 16452400, 16508948, 16724108, 16751804, 16914734, 17011549, 17075604, 17094454, 17426252, 17433535, 17534890, 17566103, 17653089, 18092350, 18640093, 18758709, 18780293, 18829551, 19013180, 19274665, 19389135, 20069563, 20103546, 20181722, 20568894, 20688158, 20709811, 21308712, 21541973, 21780100, 21885566, 21981678, 22155408, 22179832, 22245379, 22473899, 22597536, 22654108, 22695118, 23662037, 23667504, 23884959, 24307657, 7514587, 7686046, 8626436, 9044850, 9052414, 9211894, 9241247, 9316650, 9719026, 24937452]
11. Sp1 (Transcription factor Sp1) induces transcription of Klk1b3 [DoRothEA-A, ExTRI, HTRI, HTRIdb, NTNU.Curated, SIGNOR, TRRUST, DoRothEA confidence A; PMID 14726517, 15661808, 15708372, 23662037, 8526898, 9154804]
12. Nkx3-1 represses transcription of Klk1b3 [ExTRI, GOA, TRRUST, DoRothEA confidence D; PMID 16201967, 17483333, 18360715, 22155408]
13. Spdef induces transcription of Klk1b3 [ExTRI, TRRUST, DoRothEA confidence D; PMID 10625666, 16237704, 17483333]
14. Tp53 (Cellular tumor antigen p53) represses transcription of Klk1b3 [ExTRI, RegNetwork, TFactS, TRED, DoRothEA confidence A; PMID 11504717, 11791186, 15540784]
15. A6HC66 induces transcription of Klk1b3 [ExTRI, TFactS, TFe, TRRUST, DoRothEA confidence A; PMID 17426252, 23884959]
16. Jun (Transcription factor Jun) inhibits (majority of sources) or activates Klk1b3 [ExTRI, NTNU.Curated; PMID 9211894, 9867253]
17. Kat5 induces transcription of Klk1b3 [ExTRI, NTNU.Curated; PMID 11994312, 12717424]
18. Nfkb1 activates (majority of sources) or inhibits Klk1b3 [DoRothEA-A, RegNetwork, SIGNOR, TFactS, TRED, TRRUST, DoRothEA confidence A; PMID 11909978, 15517885]
19. Rela activates (majority of sources) or inhibits Klk1b3 [TFactS, TRRUST, DoRothEA confidence A; PMID 11909978, 15517885]
20. Aatf (Protein AATF) induces transcription of Klk1b3 [SIGNOR, TRRUST; PMID 23146908]
21. Btg2 (Protein BTG2) represses transcription of Klk1b3 [SIGNOR, TRRUST; PMID 21172304]
22. Creb1 (Cyclic AMP-responsive element-binding protein 1) induces transcription of Klk1b3 [ExTRI, NTNU.Curated; PMID 15691881]
23. Ctnnb1 induces transcription of Klk1b3 [TFactS; PMID 12782598]
24. Egr1 represses transcription of Klk1b3 [PAZAR, TRRUST, DoRothEA confidence D; PMID 15517885]
25. Ep300 induces transcription of Klk1b3 [TRRUST; PMID 23884959]
26. Esrra (Steroid hormone receptor ERR1) induces transcription of Klk1b3 [ExTRI, NTNU.Curated; PMID 18697814]
27. Foxp1 (Forkhead box protein P1) represses transcription of Klk1b3 [ExTRI, SIGNOR, TFe, TRRUST, DoRothEA confidence A; PMID 18640093]
28. Fus induces transcription of Klk1b3 [TRRUST; PMID 21909421]
29. Gata3 induces transcription of Klk1b3 [ExTRI, GEREDB, NTNU.Curated, PAZAR, TRRUST, DoRothEA confidence D; PMID 19232384]
30. Hdac1 (Histone deacetylase 1) represses transcription of Klk1b3 [SIGNOR; PMID 11994312]
31. Ncoa4 induces transcription of Klk1b3 [SIGNOR, TRRUST; PMID 18649734]
32. Nfia induces transcription of Klk1b3 [ExTRI, NTNU.Curated; PMID 8526898]
33. Pa2g4 (Proliferation-associated protein 2G4) represses transcription of Klk1b3 [SIGNOR, TRRUST, DoRothEA confidence D; PMID 16254079]
34. Pgr induces transcription of Klk1b3 [HOCOMOCO, RegNetwork, TRED, TRRUST, DoRothEA confidence A; PMID 9052414]
35. Rel induces transcription of Klk1b3 [TRRUST, DoRothEA confidence D; PMID 17011549]
36. Rreb1 represses transcription of Klk1b3 [DoRothEA-A, ExTRI, HTRI, HTRIdb, NTNU.Curated, SIGNOR, TRRUST, DoRothEA confidence A; PMID 17550981]
37. Runx1 induces transcription of Klk1b3 [DoRothEA-A, ExTRI, HTRI, HTRIdb, TRRUST, DoRothEA confidence A; PMID 16237704]
38. Runx2 induces transcription of Klk1b3 [ExTRI, NTNU.Curated, TRRUST, DoRothEA confidence D; PMID 16237704]
39. Sin3a represses transcription of Klk1b3 [SIGNOR, TRRUST; PMID 16254079]
40. Sp3 induces transcription of Klk1b3 [DoRothEA-A, ExTRI, HTRI, HTRIdb, RegNetwork, SIGNOR, TRED, TRRUST, DoRothEA confidence A; PMID 15708372]
41. Srcap induces transcription of Klk1b3 [SIGNOR, TRRUST, DoRothEA confidence D; PMID 20432434]
42. Trps1 induces transcription of Klk1b3 [ExTRI, TRRUST, DoRothEA confidence D; PMID 14680804]
43. Wt1 induces transcription of Klk1b3 [ExTRI, TRRUST, DoRothEA confidence D; PMID 18631392]
44. Yy1 induces transcription of Klk1b3 [ExTRI, NTNU.Curated; PMID 19668226]
45. Transcription factors without a cited paper, each regulates transcription of Klk1b3: Foxa1 [PAZAR, TFe, DoRothEA confidence A]
46. Binding partners, no direction known: A0A8I5ZZZ2 [HPRD, SPIKE; PMID 10862973, 10991942, 11016932, 16189514]; Serpinb6a [BioGRID, HPRD, SPIKE; PMID 11745444, 10463585, 16189514]; Serpinb6b [BioGRID, HPRD, SPIKE; PMID 11745444, 10463585, 16189514]